A KEGG organism pathway
Organism: Herbaspirillum frisingense (Prokaryotes > Bacteria > Betaproteobacteria > Herbaspirillum)
Derived from the reference map by orthology, which does not show that the pathway is active here.

## Reaction sequence 1 (genes listed for only part of it)
1. UDP-N-acetyl-alpha-D-glucosamine => UDP-3-O-(3-hydroxytetradecanoyl)-N-acetylglucosamine. (3R)-3-Hydroxytetradecanoyl-[acyl-carrier protein] + UDP-N-acetyl-alpha-D-glucosamine <=> Acyl-carrier protein + UDP-3-O-(3-hydroxytetradecanoyl)-N-acetylglucosamine (R04567, EC 2.3.1.129). Catalysed by UDP-N-acetylglucosamine acyltransferase: lpxA (G5S34_11925).
2. UDP-3-O-(3-hydroxytetradecanoyl)-N-acetylglucosamine => UDP-3-O-(3-hydroxytetradecanoyl)-D-glucosamine. UDP-3-O-(3-hydroxytetradecanoyl)-N-acetylglucosamine + H2O <=> UDP-3-O-(3-hydroxytetradecanoyl)-D-glucosamine + Acetate (R04587, EC 3.5.1.108). Catalysed by UDP-3-O-[3-hydroxymyristoyl] N-acetylglucosamine deacetylase: G5S34_01590.
3. UDP-3-O-(3-hydroxytetradecanoyl)-D-glucosamine => UDP-2,3-bis(3-hydroxytetradecanoyl)glucosamine. UDP-3-O-(3-hydroxytetradecanoyl)-D-glucosamine + (3R)-3-Hydroxytetradecanoyl-[acyl-carrier protein] <=> UDP-2,3-bis(3-hydroxytetradecanoyl)glucosamine + Acyl-carrier protein (R04550, EC 2.3.1.191). Catalysed by UDP-3-O-[3-hydroxymyristoyl] glucosamine N-acyltransferase: lpxD (G5S34_11915).
4. UDP-2,3-bis(3-hydroxytetradecanoyl)glucosamine => Lipid X. UDP-2,3-bis(3-hydroxytetradecanoyl)glucosamine + H2O <=> UMP + Lipid X (R04549, EC 3.6.1.54). Catalysed by UDP-2,3-diacylglucosamine hydrolase: G5S34_10285.
5. UDP-2,3-bis(3-hydroxytetradecanoyl)glucosamine + Lipid X => Lipid A disaccharide. UDP-2,3-bis(3-hydroxytetradecanoyl)glucosamine + Lipid X <=> UDP + Lipid A disaccharide (R04606, EC 2.4.1.182). Catalysed by lipid-A-disaccharide synthase: lpxB (G5S34_11930).
6. Lipid A disaccharide => 2,3,2'3'-Tetrakis(3-hydroxytetradecanoyl)-D-glucosaminyl-1,6-beta-D-glucosamine 1,4'-bisphosphate. ATP + Lipid A disaccharide <=> ADP + 2,3,2'3'-Tetrakis(3-hydroxytetradecanoyl)-D-glucosaminyl-1,6-beta-D-glucosamine 1,4'-bisphosphate (R04657, EC 2.7.1.130). Catalysed by tetraacyldisaccharide 4'-kinase: G5S34_05970.
7. 2,3,2'3'-Tetrakis(3-hydroxytetradecanoyl)-D-glucosaminyl-1,6-beta-D-glucosamine 1,4'-bisphosphate => 3-Deoxy-D-manno-octulosonyl-lipid IV(A). 2,3,2'3'-Tetrakis(3-hydroxytetradecanoyl)-D-glucosaminyl-1,6-beta-D-glucosamine 1,4'-bisphosphate + CMP-3-deoxy-D-manno-octulosonate <=> 3-Deoxy-D-manno-octulosonyl-lipid IV(A) + CMP (R04658, EC 2.4.99.12). Catalysed by 3-deoxy-D-manno-octulosonic-acid transferase: G5S34_02380.
8. 3-Deoxy-D-manno-octulosonyl-lipid IV(A) => KDO2-lipid IVA. 3-Deoxy-D-manno-octulosonyl-lipid IV(A) + CMP-3-deoxy-D-manno-octulosonate <=> KDO2-lipid IVA + CMP (R05074, EC 2.4.99.13). Catalysed by 3-deoxy-D-manno-octulosonic-acid transferase: G5S34_02380.
9. KDO2-lipid IVA => Lauroyl-KDO2-lipid IV(A). Dodecanoyl-[acyl-carrier protein] + KDO2-lipid IVA <=> Lauroyl-KDO2-lipid IV(A) + Acyl-carrier protein (R05146, EC 2.3.1.241). Catalysed by Kdo2-lipid IVA lauroyltransferase/acyltransferase: G5S34_22895, G5S34_22900.
10. Lauroyl-KDO2-lipid IV(A) => KDO2-lipid A. Reaction R05075. No gene is listed for this step.

## Further reactions
- Lipid IVB => Deacyl-lipid IVB. Lipid IVB + H2O <=> Deacyl-lipid IVB + (R)-3-Hydroxymyristic acid (R12198, EC 3.1.1.-). Catalysed by lipid A 3-O-deacylase: G5S34_21170.
- 2,3,2'3'-Tetrakis(3-hydroxytetradecanoyl)-D-glucosaminyl-1,6-beta-D-glucosamine 1,4'-bisphosphate => Deacyl-lipid IVA. 2,3,2'3'-Tetrakis(3-hydroxytetradecanoyl)-D-glucosaminyl-1,6-beta-D-glucosamine 1,4'-bisphosphate + H2O <=> Deacyl-lipid IVA + (R)-3-Hydroxymyristic acid (R12199, EC 3.1.1.-). Catalysed by lipid A 3-O-deacylase: G5S34_21170.
- KDO2-lipid A => (S)-2-Hydroxymyristate-modified lipid A. KDO2-lipid A + 2-Oxoglutarate + Oxygen <=> (S)-2-Hydroxymyristate-modified lipid A + Succinate + CO2 (R12210, EC 1.14.11.-). Catalysed by beta-hydroxylase: lpxO (G5S34_07630).
- D-Arabinose 5-phosphate => 3-Deoxy-D-manno-octulosonate 8-phosphate. 3-Deoxy-D-manno-octulosonate 8-phosphate + Orthophosphate <=> Phosphoenolpyruvate + D-Arabinose 5-phosphate + H2O (R03254, EC 2.5.1.55). Catalysed by 2-dehydro-3-deoxyphosphooctonate aldolase (KDO 8-P synthase): kdsA (G5S34_11010).
- 3-Deoxy-D-manno-octulosonate 8-phosphate => 3-Deoxy-D-manno-octulosonate. 3-Deoxy-D-manno-octulosonate 8-phosphate + H2O <=> 3-Deoxy-D-manno-octulosonate + Orthophosphate (R03350, EC 3.1.3.45). Catalysed by 3-deoxy-D-manno-octulosonate 8-phosphate phosphatase (KDO 8-P phosphatase): G5S34_21540.
- 3-Deoxy-D-manno-octulosonate => CMP-3-deoxy-D-manno-octulosonate. CTP + 3-Deoxy-D-manno-octulosonate <=> Diphosphate + CMP-3-deoxy-D-manno-octulosonate (R03351, EC 2.7.7.38). Catalysed by 3-deoxy-manno-octulosonate cytidylyltransferase (CMP-KDO synthetase): kdsB (G5S34_11020), kdsB (G5S34_05980).
- Sedoheptulose 7-phosphate <=> D-glycero-beta-D-manno-Heptose 7-phosphate (R05645, EC 5.3.1.28). Catalysed by D-sedoheptulose 7-phosphate isomerase: G5S34_23465, G5S34_24475.
- D-glycero-beta-D-manno-Heptose 7-phosphate => D-glycero-beta-D-manno-Heptose 1,7-bisphosphate. ATP + D-glycero-beta-D-manno-Heptose 7-phosphate <=> ADP + D-glycero-beta-D-manno-Heptose 1,7-bisphosphate (R05646, EC 2.7.1.167). Catalysed by D-glycero-beta-D-manno-heptose-7-phosphate kinase: rfaE1 (G5S34_19950).
- D-glycero-beta-D-manno-Heptose 1,7-bisphosphate => D-glycero-beta-D-manno-Heptose 1-phosphate. D-glycero-beta-D-manno-Heptose 1,7-bisphosphate + H2O <=> D-glycero-beta-D-manno-Heptose 1-phosphate + Orthophosphate (R05647, EC 3.1.3.82). Catalysed by D-glycero-D-manno-heptose 1,7-bisphosphate phosphatase: gmhB (G5S34_03790).
- D-glycero-beta-D-manno-Heptose 1-phosphate => ADP-D-glycero-beta-D-manno-heptose. ATP + D-glycero-beta-D-manno-Heptose 1-phosphate <=> Diphosphate + ADP-D-glycero-beta-D-manno-heptose (R05644, EC 2.7.7.70). Catalysed by D-glycero-beta-D-manno-heptose 1-phosphate adenylyltransferase: rfaE2 (G5S34_22355).
- Sedoheptulose 7-phosphate <=> D-glycero-alpha-D-manno-Heptose 7-phosphate (R09769, EC 5.3.1.28). Catalysed by D-sedoheptulose 7-phosphate isomerase: G5S34_23465, G5S34_24475.
- D-glycero-alpha-D-manno-Heptose 7-phosphate => D-glycero-alpha-D-manno-Heptose 1,7-bisphosphate. D-glycero-alpha-D-manno-Heptose 7-phosphate + ATP <=> D-glycero-alpha-D-manno-Heptose 1,7-bisphosphate + ADP (R09770, EC 2.7.1.168). Catalysed by D-glycero-alpha-D-manno-heptose-7-phosphate kinase: G5S34_23500.
- D-glycero-alpha-D-manno-Heptose 1,7-bisphosphate => D-glycero-alpha-D-manno-Heptose 1-phosphate. D-glycero-alpha-D-manno-Heptose 1,7-bisphosphate + H2O <=> D-glycero-alpha-D-manno-Heptose 1-phosphate + Orthophosphate (R09771, EC 3.1.3.83). Catalysed by D-glycero-D-manno-heptose 1,7-bisphosphate phosphatase: gmhB.
- Octadecanoyl-[acyl-carrier protein] + H. pylori KDO2-lipid IVA <=> Stearoyl-KDO2-lipid IVA + Acyl-carrier protein (R12193, EC 2.3.1.-). Catalysed by Kdo2-lipid IVA lauroyltransferase/acyltransferase: G5S34_22895, G5S34_22900.
- D-Arabinose 5-phosphate <=> D-Ribulose 5-phosphate (R01530, EC 5.3.1.13). Catalysed by arabinose-5-phosphate isomerase: G5S34_11015, G5S34_21535.
- 3-Deoxy-D-manno-octulosonyl-lipid IV(A) + CMP-3-deoxy-D-manno-octulosonate <=> Di[3-deoxy-D-manno-octulosonyl]-lipid IV(A) + CMP (R06285, EC 2.4.99.13). Catalysed by 3-deoxy-D-manno-octulosonic-acid transferase: G5S34_02380.
- D-glycero-alpha-D-manno-Heptose 1-phosphate + GTP <=> GDP-D-glycero-alpha-D-manno-heptose + Diphosphate (R09772, EC 2.7.7.71). Catalysed by D-glycero-alpha-D-manno-heptose 1-phosphate guanylyltransferase: G5S34_23460.

## Other genes on the map
- waaC (G5S34_02370): lipopolysaccharide heptosyltransferase I [K02841; EC 2.4.99.23]
- G5S34_24010: sulfatase-like hydrolase/transferase [K19353; EC 2.7.8.-]
- G5S34_19310: O-antigen ligase family protein [K02847; EC 2.4.99.26]

The pathway described above: Lipopolysaccharide biosynthesis - Herbaspirillum frisingense
KEGG pathway hfr00540
Class: Metabolism > Glycan biosynthesis and metabolism
